Citric acid cycle in Psychrobacter glaciei
Subsystem of Psychrobacter_glaciei_A18_bc62_testmultiplegenomes (TheMEMOLab/SalmonMicrobialGenomeAtlas_SMGA), a genome-scale metabolic model of Psychrobacter glaciei. It holds 17 reactions and 20 genes.

1. aconitase (half-reaction A, Citrate hydro-lyase), EC 4.2.1.3
   Citrate ⇌ cis-Aconitate + H2O  (cytosol)
   Genes: (Psychrobacter_glaciei_A18_bc62__testmultiplegenomes.RAST.CDS.2864 or Psychrobacter_glaciei_A18_bc62__testmultiplegenomes.RAST.CDS.2863) or Psychrobacter_glaciei_A18_bc62__testmultiplegenomes.RAST.CDS.1669

2. aconitase (half-reaction B, Isocitrate hydro-lyase), EC 4.2.1.3
   cis-Aconitate + H2O ⇌ Isocitrate  (cytosol)
   Genes: (Psychrobacter_glaciei_A18_bc62__testmultiplegenomes.RAST.CDS.2864 or Psychrobacter_glaciei_A18_bc62__testmultiplegenomes.RAST.CDS.2863) or Psychrobacter_glaciei_A18_bc62__testmultiplegenomes.RAST.CDS.1669

3. Isocitrate lyase, EC 4.1.3.1
   Isocitrate → glyoxylate + Succinate  (cytosol)
   Genes: Psychrobacter_glaciei_A18_bc62__testmultiplegenomes.RAST.CDS.451 or Psychrobacter_glaciei_A18_bc62__testmultiplegenomes.RAST.CDS.452

4. succinate dehydrogenase, EC 1.3.5.1
   FAD + Succinate ⇌ FADH2 + Fumarate  (cytosol)
   Genes: Psychrobacter_glaciei_A18_bc62__testmultiplegenomes.RAST.CDS.2586 or Psychrobacter_glaciei_A18_bc62__testmultiplegenomes.RAST.CDS.2587

5. fumarate reductase
   Fumarate + Menaquinol 8 → Menaquinone 8 + Succinate  (cytosol)
   Genes: Psychrobacter_glaciei_A18_bc62__testmultiplegenomes.RAST.CDS.2587 and Psychrobacter_glaciei_A18_bc62__testmultiplegenomes.RAST.CDS.2586

6. succinate dehydrogenase (irreversible)
   Ubiquinone-8 + Succinate → Fumarate + Ubiquinol-8  (cytosol)
   Genes: (Psychrobacter_glaciei_A18_bc62__testmultiplegenomes.RAST.CDS.2587 and Psychrobacter_glaciei_A18_bc62__testmultiplegenomes.RAST.CDS.2586) or Psychrobacter_glaciei_A18_bc62__testmultiplegenomes.RAST.CDS.2584 or Psychrobacter_glaciei_A18_bc62__testmultiplegenomes.RAST.CDS.2585

7. fumarate reductase, EC 1.3.99.1
   2-Demethylmenaquinol 8 + Fumarate → 2-Demethylmenaquinone 8 + Succinate  (cytosol)
   Genes: Psychrobacter_glaciei_A18_bc62__testmultiplegenomes.RAST.CDS.2587 and Psychrobacter_glaciei_A18_bc62__testmultiplegenomes.RAST.CDS.2586

8. succinyl-CoA synthetase (ADP-forming), EC 6.2.1.5
   ATP + CoA + Succinate ⇌ ADP + phosphate + Succinyl-CoA  (cytosol)
   Genes: Psychrobacter_glaciei_A18_bc62__testmultiplegenomes.RAST.CDS.2579 and (Psychrobacter_glaciei_A18_bc62__testmultiplegenomes.RAST.CDS.2578 or Psychrobacter_glaciei_A18_bc62__testmultiplegenomes.RAST.CDS.2577)

9. succinyl-CoA:enzyme N6-(dihydrolipoyl)lysine S-succinyltransferase, irreversible
   dihydrolipoamide + Succinyl-CoA → S-Succinyldihydrolipoamide + CoA  (cytosol)
   Genes: Psychrobacter_glaciei_A18_bc62__testmultiplegenomes.RAST.CDS.2581

10. 3-Carboxy-1-hydroxypropyl-ThPP:lipoamide
   3-Carboxy-1-hydroxypropyl-ThPP + lipoamide ⇌ S-Succinyldihydrolipoamide + Thiamine diphosphate  (cytosol)
   Genes: Psychrobacter_glaciei_A18_bc62__testmultiplegenomes.RAST.CDS.2582

11. 2-oxoglutarate dehydrogenase
   2-Oxoglutarate + H+ + Thiamine diphosphate → 3-Carboxy-1-hydroxypropyl-ThPP + CO2  (cytosol)
   Genes: Psychrobacter_glaciei_A18_bc62__testmultiplegenomes.RAST.CDS.2582

12. fumarate reductase
   Fumarate + Ubiquinol-8 → Ubiquinone-8 + Succinate  (cytosol)

13. Fumarase, EC 4.2.1.2
   Fumarate + H2O ⇌ L-malate  (cytosol)
   Genes: Psychrobacter_glaciei_A18_bc62__testmultiplegenomes.RAST.CDS.415 or Psychrobacter_glaciei_A18_bc62__testmultiplegenomes.RAST.CDS.414

14. Malate Dehydrogenase, EC 1.1.1.299, 1.1.1.37
   L-malate + NAD+ ⇌ H+ + NADH + Oxaloacetate  (cytosol)
   Genes: Psychrobacter_glaciei_A18_bc62__testmultiplegenomes.RAST.CDS.234

15. Oxaloacetate synthase, reversible
   Citrate + CoA + H+ ⇌ Acetyl-CoA + H2O + Oxaloacetate  (cytosol)
   Genes: Psychrobacter_glaciei_A18_bc62__testmultiplegenomes.RAST.CDS.2588

16. malic enzyme (NAD), EC 1.1.1.38, 1.1.1.39
   L-malate + NAD+ → CO2 + NADH + Pyruvate  (cytosol)
   Genes: Psychrobacter_glaciei_A18_bc62__testmultiplegenomes.RAST.CDS.1486 or Psychrobacter_glaciei_A18_bc62__testmultiplegenomes.RAST.CDS.1487

17. succinate dehyrdogenase
   FADH2 + Ubiquinone-8 ⇌ FAD + Ubiquinol-8  (cytosol)
   Genes: Psychrobacter_glaciei_A18_bc62__testmultiplegenomes.RAST.CDS.2587 or Psychrobacter_glaciei_A18_bc62__testmultiplegenomes.RAST.CDS.2586

Genes: Psychrobacter_glaciei_A18_bc62__testmultiplegenomes.RAST.CDS.2582, Psychrobacter_glaciei_A18_bc62__testmultiplegenomes.RAST.CDS.2864, Psychrobacter_glaciei_A18_bc62__testmultiplegenomes.RAST.CDS.2863, Psychrobacter_glaciei_A18_bc62__testmultiplegenomes.RAST.CDS.1669, Psychrobacter_glaciei_A18_bc62__testmultiplegenomes.RAST.CDS.2587, Psychrobacter_glaciei_A18_bc62__testmultiplegenomes.RAST.CDS.2586, Psychrobacter_glaciei_A18_bc62__testmultiplegenomes.RAST.CDS.415, Psychrobacter_glaciei_A18_bc62__testmultiplegenomes.RAST.CDS.414, Psychrobacter_glaciei_A18_bc62__testmultiplegenomes.RAST.CDS.451, Psychrobacter_glaciei_A18_bc62__testmultiplegenomes.RAST.CDS.452, Psychrobacter_glaciei_A18_bc62__testmultiplegenomes.RAST.CDS.234, Psychrobacter_glaciei_A18_bc62__testmultiplegenomes.RAST.CDS.1486, Psychrobacter_glaciei_A18_bc62__testmultiplegenomes.RAST.CDS.1487, Psychrobacter_glaciei_A18_bc62__testmultiplegenomes.RAST.CDS.2588, Psychrobacter_glaciei_A18_bc62__testmultiplegenomes.RAST.CDS.2584, Psychrobacter_glaciei_A18_bc62__testmultiplegenomes.RAST.CDS.2585, Psychrobacter_glaciei_A18_bc62__testmultiplegenomes.RAST.CDS.2579, Psychrobacter_glaciei_A18_bc62__testmultiplegenomes.RAST.CDS.2578, Psychrobacter_glaciei_A18_bc62__testmultiplegenomes.RAST.CDS.2577, Psychrobacter_glaciei_A18_bc62__testmultiplegenomes.RAST.CDS.2581